Novobiocin biosynthesis - Bradyrhizobium vignae
KEGG pathway bvz00401
Organism: Bradyrhizobium vignae (Prokaryotes > Bacteria > Alphaproteobacteria > Bradyrhizobium)
Projected from a reference pathway through KEGG orthologs, so not all of it need apply to this organism.
Class: Metabolism > Biosynthesis of other secondary metabolites

Reactions
L-Tyrosine <=> 3-(4-Hydroxyphenyl)pyruvate. L-Tyrosine + 2-Oxoglutarate <=> 3-(4-Hydroxyphenyl)pyruvate + L-Glutamate (R00734, EC 2.6.1.1, 2.6.1.9). Catalysed by aspartate aminotransferase: aatA (BRAD3257_1237); histidinol-phosphate aminotransferase: hisC (BRAD3257_0911).
Prephenate => 3-(4-Hydroxyphenyl)pyruvate. Prephenate + NAD+ <=> 3-(4-Hydroxyphenyl)pyruvate + CO2 + NADH + H+ (R01728, EC 1.3.1.12). Catalysed by cyclohexadieny/prephenate dehydrogenase: tyrC (BRAD3257_0910).
